Pathway: Arginine biosynthesis - Xenopus tropicalis (tropical clawed frog)
KEGG pathway xtr00220
Organism: Xenopus tropicalis (tropical clawed frog) (Eukaryotes > Animals > Amphibians > Anura)
Genes are placed on KEGG's reference pathway by orthology. The organism may not use every step.
Class: Metabolism > Amino acid metabolism

## Urea cycle (module M00029, complete in this genome)
1) Ammonia => Carbamoyl phosphate. 2 ATP + Ammonia + CO2 + H2O <=> 2 ADP + Orthophosphate + Carbamoyl phosphate (R00149, EC 6.3.4.16). Catalysed by carbamoyl-phosphate synthase (ammonia): cps1 (100158506).
2) Carbamoyl phosphate + L-Ornithine => L-Citrulline. Carbamoyl phosphate + L-Ornithine <=> Orthophosphate + L-Citrulline (R01398, EC 2.1.3.3). Catalysed by ornithine carbamoyltransferase: otc (448273).
3) L-Citrulline + L-Aspartate => N-(L-Arginino)succinate. ATP + L-Citrulline + L-Aspartate <=> AMP + Diphosphate + N-(L-Arginino)succinate (R01954, EC 6.3.4.5). Catalysed by argininosuccinate synthase: ass1 (496645).
4) N-(L-Arginino)succinate => L-Arginine + Fumarate. N-(L-Arginino)succinate <=> Fumarate + L-Arginine (R01086, EC 4.3.2.1). Catalysed by argininosuccinate lyase: asl (100127798).
5) L-Arginine => L-Ornithine + Urea. L-Arginine + H2O <=> L-Ornithine + Urea (R00551, EC 3.5.3.1). Catalysed by arginase: arg1 (448358), arg2 (780142).

## Ornithine-ammonia cycle (module M00978, partly present)
1) Ammonia => L-Glutamine. ATP + L-Glutamate + Ammonia <=> ADP + Orthophosphate + L-Glutamine (R00253, EC 6.3.1.2). Catalysed by glutamine synthetase: 100498257, glull (394904), glull.1 (394915).
2) L-Glutamine => Carbamoyl phosphate. 2 ATP + L-Glutamine + HCO3- + H2O <=> 2 ADP + Orthophosphate + L-Glutamate + Carbamoyl phosphate (R00575, EC 6.3.5.5). Catalysed by carbamoyl-phosphate synthase / aspartate carbamoyltransferase / dihydroorotase: cad (100125119).
3) Carbamoyl phosphate => L-Citrulline. Reaction R01398 (otc), as in step 2 of module M00029.
4) L-Citrulline => N-(L-Arginino)succinate. Reaction R01954 (ass1), as in step 3 of module M00029.
5) N-(L-Arginino)succinate => L-Arginine. Reaction R01086 (asl), as in step 4 of module M00029.
6) L-Arginine => CO2 + Ammonia. Reaction R13308. No gene is listed for this step.

## Further reactions
* L-Glutamate => N-Acetyl-L-glutamate. Acetyl-CoA + L-Glutamate <=> CoA + N-Acetyl-L-glutamate (R00259, EC 2.3.1.1). Catalysed by N-acetylglutamate synthase: nags (100488724).
* N-Acetylornithine => L-Ornithine. N-Acetylornithine + H2O <=> Acetate + L-Ornithine (R00669, EC 3.5.1.14). Catalysed by aminoacylase: acy1.3 (101735201), acy1 (496883).
* L-Glutamate <=> Ammonia. L-Glutamate + NAD+ + H2O <=> 2-Oxoglutarate + Ammonia + NADH + H+ (R00243, EC 1.4.1.3). Catalysed by glutamate dehydrogenase (NAD(P)+): glud1 (496554).
* L-Glutamate <=> Ammonia. L-Glutamate + NADP+ + H2O <=> 2-Oxoglutarate + Ammonia + NADPH + H+ (R00248, EC 1.4.1.3). Catalysed by glutamate dehydrogenase (NAD(P)+): glud1.
* L-Arginine <=> L-Citrulline. 2 L-Arginine + 4 Oxygen + 3 NADPH + 3 H+ <=> 2 Nitric oxide + 2 L-Citrulline + 3 NADP+ + 4 H2O (R00557, EC 1.14.13.39). Catalysed by nitric-oxide synthase, brain: nos1 (100497595); nitric-oxide synthase, inducible: nos2 (100494698); nitric-oxide synthase, endothelial: nos3 (100486016).
* L-Glutamine => Ammonia. L-Glutamine + H2O <=> L-Glutamate + Ammonia (R00256, EC 3.5.1.2, 6.3.5.5). Catalysed by glutaminase: gls (100379734), gls2 (100492220); carbamoyl-phosphate synthase / aspartate carbamoyltransferase / dihydroorotase: cad.
* 2-Oxoglutarate => L-Glutamate. L-Alanine + 2-Oxoglutarate <=> Pyruvate + L-Glutamate (R00258, EC 2.6.1.2). Catalysed by alanine transaminase: gpt2 (100494152), gpt (549559).
* 2-Oxoglutarate => L-Glutamate. L-Aspartate + 2-Oxoglutarate <=> Oxaloacetate + L-Glutamate (R00355, EC 2.6.1.1). Catalysed by aspartate aminotransferase, cytoplasmic: got1 (407943); aspartate aminotransferase, mitochondrial: got2 (549687).

## Modules complete in this genome
* Urea cycle (M00029)
* Arginine biosynthesis, ornithine => arginine (M00844)
